Bile acid biosynthesis in Gallus gallus

Class: Lipid metabolism. Proteins placed by automatic annotation (unreviewed entries).

Member: cholesterol 7alpha-monooxygenase (EC 1.14.14.23). Genes: CYP7A1 (Q5ILH2)
  cholesterol + reduced [NADPH--hemoprotein reductase] + O2 = 7alpha-hydroxycholesterol + oxidized [NADPH--hemoprotein reductase] + H2O + H(+) [RHEA:21812]
